Organism: Escherichia coli S88. Proteins placed by automatic annotation (unreviewed entries).

Sub-pathway: 5-amino-6-(D-ribitylamino)uracil from GTP
Step 2 of 4: diaminohydroxyphosphoribosylaminopyrimidine deaminase (EC 3.5.4.26); 5-amino-6-(5-phosphoribosylamino)uracil reductase (EC 1.1.1.193). Genes: ribD (ECS88_0409, B7MD72)
  2,5-diamino-6-hydroxy-4-(5-phosphoribosylamino)-pyrimidine + H2O + H(+) = 5-amino-6-(5-phospho-D-ribosylamino)uracil + NH4(+) [RHEA:21868]
  5-amino-6-(5-phospho-D-ribitylamino)uracil + NADP(+) = 5-amino-6-(5-phospho-D-ribosylamino)uracil + NADPH + H(+) [RHEA:17845]

Sub-pathway: riboflavin from 2-hydroxy-3-oxobutyl phosphate and 5-amino-6-(D-ribitylamino)uracil
Step 2 of 2: riboflavin synthase (EC 2.5.1.9). Genes: ribC (ECS88_1711, B7MA16)
  2 6,7-dimethyl-8-(1-D-ribityl)lumazine + H(+) = 5-amino-6-(D-ribitylamino)uracil + riboflavin [RHEA:20772]

Pathway: riboflavin biosynthesis (cofactor biosynthesis) in Escherichia coli S88.
